L-phenylalanine degradation in Pseudoalteromonas peptidolytica F12-50-A1

Class: Amino-acid degradation. Proteins placed by automatic annotation (unreviewed entries).

Sub-pathway: acetoacetate and fumarate from L-phenylalanine
Step 1 of 6: phenylalanine 4-monooxygenase (EC 1.14.16.1). Genes: phhA (PPEP_a0790, A0A8I0T411)
  (6R)-L-erythro-5,6,7,8-tetrahydrobiopterin + L-phenylalanine + O2 = (4aS,6R)-4a-hydroxy-L-erythro-5,6,7,8-tetrahydrobiopterin + L-tyrosine [RHEA:20273]
Step 4 of 6: homogentisate 1,2-dioxygenase (EC 1.13.11.5). Genes: hmgA (PPEP_b0426, A0A8I0T6N5)
  homogentisate + O2 = 4-maleylacetoacetate + H(+) [RHEA:15449]

Not placed at a step:
Other members. Genes: fahA (PPEP_a0233, A0A8I0MU26)
